CMP phosphorylation

Organism: Medicago truncatula
Source: MtruncatulaCyc table of 20230103 (computationally predicted pathway/genome database)

Identifier: PWY-7205
Pathway class: Pyrimidine Nucleotide Salvage
Part of: superpathway of pyrimidine ribonucleosides salvage
Linked pathways: CMP -> pyrimidine ribonucleosides salvage I
Evidence in the reference record: experimental

Steps:
1. ATP + CMP <=> ADP + CDP (EC 2.7.4.14, 2.7.4.25; RXN-11832)
   enzyme: CMP kinase, encoded by MtrunA17_Chr4g0018221, MtrunA17_Chr5g0428971, MtrunA17_Chr8g0337051
2. ATP + CDP => ADP + CTP (EC 2.7.4.6; CDPKIN-RXN)
   enzyme: nucleoside-diphosphate kinase, encoded by MtrunA17_Chr8g0388131, MtrunA17_Chr8g0344421, MtrunA17_Chr8g0335791, MtrunA17_Chr4g0057901

Genes (7): MtrunA17_Chr4g0018221, MtrunA17_Chr5g0428971, MtrunA17_Chr8g0337051, MtrunA17_Chr8g0388131, MtrunA17_Chr8g0344421, MtrunA17_Chr8g0335791, MtrunA17_Chr4g0057901
